A KEGG organism pathway
Organism: Klebsiella michiganensis E718 (Prokaryotes > Bacteria > Enterobacteria > Klebsiella)
Derived from the reference map by orthology, which does not show that the pathway is active here.

[Genes]
* A225_0050: fimbrial subunit [K07345]
* A225_0350: Putative fimbrial subunit [K07345]
* A225_0409: putative fimbrial-like protein [K07345]
* A225_0600: Fimbrial protein precursor [K07345]
* A225_0950: Fimbrial protein YadN-like protein [K07345]
* A225_3339: Fimbrial protein [K07345]
* A225_3343: Fimbrial adhesin [K07345]
* A225_3438: PhfB [K07345]
* A225_3441: Type-1 fimbrial protein [K07345]
* A225_3798: type 1 fimbriae major subunit FimA [K07345]
* A225_4165: Fimbrial protein [K07345]
* A225_4512: Fimbrial protein [K07345]
* A225_4516: Type-1 fimbrial protein [K07345]
* A225_4835: putative fimbrial-like protein [K07345]
* A225_4836: putative fimbrial-like protein [K07345]
* A225_4839: putative fimbrial-like protein [K07345]

The pathway described above: Shigellosis - Klebsiella michiganensis E718
KEGG pathway koe05131
Class: Human Diseases > Infectious disease: bacterial

Shigellosis, or bacillary dysentery, is an intestinal infection caused by Shigella, a genus of enterobacteria. Shigella are potential food-borne pathogens that are capable of colonizing the intestinal epithelium by exploiting epithelial-cell functions and circumventing the host innate immune response. During basolateral entry into the host-cell cytoplasm, Shigella deliver a subset of effectors into the host cells through the type III secretion system. The effectors induce membrane ruffling through the stimulation of the Rac1-WAVE-Arp2/3 pathway, enabling bacterial entry into the epithelial cells. During multiplication within the cells, Shigella secrete another subset of effectors. VirG induces actin polymerization at one pole of the bacteria, allowing the bacteria to spread intracellularly and to infect adjacent cells. OspF, OspG and IpaH(9.8) downregulate the production of proinflammatory cytokines such as IL-8, helping bacteria circumvent the innate immune response.
